EMBL GEMs Moraxella porci DSM 25326 CCUG 54912: Glycerophospholipid metabolism
Organism: Moraxella porci DSM 25326 CCUG 54912
122 reactions and 12 genes.
The model file names no subsystems; reactions are grouped by the subsystem or pathway that their identifiers have in BiGG, VMH, KEGG or MetaCyc, so a group may be only a fragment of its pathway.

reaction | equation | compartment | EC | gene rule | PMID
2-acyl-glycerophospho-ethanolamine acyltransferase (n-C12:0) | 2-Acyl-sn-glycero-3-phosphoethanolamine (n-C12:0) + ATP + Dodecanoate (n-C12:0) -> AMP + Phosphatidylethanolamine (didodecanoyl, n-C12:0) + Diphosphate | cytosol | - | WP_078317735.1 | -
2-acyl-glycerophospho-ethanolamine acyltransferase (n-C14:0) | 2-Acyl-sn-glycero-3-phosphoethanolamine (n-C14:0) + ATP + Tetradecanoate (n-C14:0) -> AMP + Phosphatidylethanolamine (ditetradecanoyl, n-C14:0) + Diphosphate | cytosol | - | WP_078317735.1 | -
2-acyl-glycerophospho-ethanolamine acyltransferase (n-C14:1) | 2-Acyl-sn-glycero-3-phosphoethanolamine (n-C14:1) + ATP + Tetradecenoate (n-C14:1) -> AMP + Phosphatidylethanolamine (ditetradec-7-enoyl, n-C14:1) + Diphosphate | cytosol | - | WP_078317735.1 | -
2-acyl-glycerophospho-ethanolamine acyltransferase (n-C16:0) | 2-Acyl-sn-glycero-3-phosphoethanolamine (n-C16:0) + ATP + Hexadecanoate (n-C16:0) -> AMP + Phosphatidylethanolamine (dihexadecanoyl, n-C16:0) + Diphosphate | cytosol | 2.3.1.40 | WP_078317735.1 | -
2-acyl-glycerophospho-ethanolamine acyltransferase (n-C16:1) | 2-Acyl-sn-glycero-3-phosphoethanolamine (n-C16:1) + ATP + Hexadecenoate (n-C16:1) -> AMP + Phosphatidylethanolamine (dihexadec-9enoyl, n-C16:1) + Diphosphate | cytosol | - | WP_078317735.1 | -
2-acyl-glycerophospho-ethanolamine acyltransferase (n-C18:0) | 2-Acyl-sn-glycero-3-phosphoethanolamine (n-C18:0) + ATP + Octadecanoate (n-C18:0) -> AMP + Phosphatidylethanolamine (dioctadecanoyl, n-C18:0) + Diphosphate | cytosol | 2.3.1.40 | WP_078317735.1 | -
2-acyl-glycerophospho-ethanolamine acyltransferase (n-C18:1) | 2-Acyl-sn-glycero-3-phosphoethanolamine (n-C18:1) + ATP + Octadecenoate (n-C18:1) -> AMP + Phosphatidylethanolamine (dioctadec-11-enoyl, n-C18:1) + Diphosphate | cytosol | - | WP_078317735.1 | -
2-acyl-glycerophospho-glycerol acyltransferase (n-C12:0) | 2-Acyl-sn-glycero-3-phosphoglycerol (n-C12:0) + ATP + Dodecanoate (n-C12:0) -> AMP + Phosphatidylglycerol (didodecanoyl, n-C12:0) + Diphosphate | cytosol | - | WP_078317735.1 | -
2-acyl-glycerophospho-glycerol acyltransferase (n-C14:0) | 2-Acyl-sn-glycero-3-phosphoglycerol (n-C14:0) + ATP + Tetradecanoate (n-C14:0) -> AMP + Phosphatidylglycerol (ditetradecanoyl, n-C14:0) + Diphosphate | cytosol | - | WP_078317735.1 | -
2-acyl-glycerophospho-glycerol acyltransferase (n-C14:1) | 2-Acyl-sn-glycero-3-phosphoglycerol (n-C14:1) + ATP + Tetradecenoate (n-C14:1) -> AMP + Phosphatidylglycerol (ditetradec-7-enoyl, n-C14:1) + Diphosphate | cytosol | - | WP_078317735.1 | -
2-acyl-glycerophospho-glycerol acyltransferase (n-C16:0) | 2-Acyl-sn-glycero-3-phosphoglycerol (n-C16:0) + ATP + Hexadecanoate (n-C16:0) -> AMP + Phosphatidylglycerol (dihexadecanoyl, n-C16:0) + Diphosphate | cytosol | - | WP_078317735.1 | -
2-acyl-glycerophospho-glycerol acyltransferase (n-C16:1) | 2-Acyl-sn-glycero-3-phosphoglycerol (n-C16:1) + ATP + Hexadecenoate (n-C16:1) -> AMP + Phosphatidylglycerol (dihexadec-9-enoyl, n-C16:1) + Diphosphate | cytosol | - | WP_078317735.1 | -
2-acyl-glycerophospho-glycerol acyltransferase (n-C18:0) | 2-Acyl-sn-glycero-3-phosphoglycerol (n-C18:0) + ATP + Octadecanoate (n-C18:0) -> AMP + Phosphatidylglycerol (dioctadecanoyl, n-C18:0) + Diphosphate | cytosol | - | WP_078317735.1 | -
2-acyl-glycerophospho-glycerol acyltransferase (n-C18:1) | 2-Acyl-sn-glycero-3-phosphoglycerol (n-C18:1) + ATP + Octadecenoate (n-C18:1) -> AMP + Phosphatidylglycerol (dioctadec-11-enoyl, n-C18:1) + Diphosphate | cytosol | - | WP_078317735.1 | -
Diacylglycerol kinase (n-C14:0) | 1,2-Diacyl-sn-glycerol (ditetradecanoyl, n-C14:0) + ATP -> ADP + H+ + 1,2-ditetradecanoyl-sn-glycerol 3-phosphate | cytosol | - | WP_078317639.1 | -
CDP-diacylglycerol synthetase (n-C14:0) | CTP + H+ + 1,2-ditetradecanoyl-sn-glycerol 3-phosphate -> CDP-1,2-ditetradecanoylglycerol + Diphosphate | cytosol | 2.7.7.41 | WP_078318550.1 | -
Phosphatidylglycerol synthase (n-C14:0) | CDP-1,2-ditetradecanoylglycerol + Glycerol 3-phosphate -> CMP + H+ + Phosphatidylglycerophosphate (ditetradecanoyl, n-C14:0) | cytosol | - | - | -
Phosphatidylglycerol phosphate phosphatase (n-C14:0) | H2O + Phosphatidylglycerophosphate (ditetradecanoyl, n-C14:0) -> Phosphatidylglycerol (ditetradecanoyl, n-C14:0) + Phosphate | cytosol | - | WP_078317318.1 | -
Diacylglycerol kinase (n-C14:1) | 1,2-Diacyl-sn-glycerol (ditetradec-7-enoyl, n-C14:1) + ATP -> ADP + H+ + 1,2-ditetradec-7-enoyl-sn-glycerol 3-phosphate | cytosol | - | WP_078317639.1 | -
CDP-diacylglycerol synthetase (n-C14:1) | CTP + H+ + 1,2-ditetradec-7-enoyl-sn-glycerol 3-phosphate -> CDP-1,2-ditetradec-7-enoylglycerol + Diphosphate | cytosol | 2.7.7.41 | WP_078318550.1 | -
Phosphatidylglycerol synthase (n-C14:1) | CDP-1,2-ditetradec-7-enoylglycerol + Glycerol 3-phosphate -> CMP + H+ + Phosphatidylglycerophosphate (ditetradec-7-enoyl, n-C14:1) | cytosol | - | - | -
Phosphatidylglycerol phosphate phosphatase (n-C14:1) | H2O + Phosphatidylglycerophosphate (ditetradec-7-enoyl, n-C14:1) -> Phosphatidylglycerol (ditetradec-7-enoyl, n-C14:1) + Phosphate | cytosol | - | WP_078317318.1 | -
Diacylglycerol kinase (n-C16:0) | 1,2-Diacyl-sn-glycerol (dihexadecanoyl, n-C16:0) + ATP -> ADP + H+ + 1,2-dihexadecanoyl-sn-glycerol 3-phosphate | cytosol | 2.7.1.107 | WP_078317639.1 | -
CDP-diacylglycerol synthetase (n-C16:0) | CTP + H+ + 1,2-dihexadecanoyl-sn-glycerol 3-phosphate -> CDP-1,2-dihexadecanoylglycerol + Diphosphate | cytosol | 2.7.7.41 | WP_078318550.1 | -
CDPPT160 | CDP-1,2-dihexadecanoylglycerol + Myo-Inositol -> CMP + H+ + Phosphatidyl 1D myo inositol | cytosol | - | - | -
Phosphatidylglycerol synthase (n-C16:0) | CDP-1,2-dihexadecanoylglycerol + Glycerol 3-phosphate -> CMP + H+ + Phosphatidylglycerophosphate (dihexadecanoyl, n-C16:0) | cytosol | 2.7.8.5 | WP_078317443.1 | -
Phosphatidylglycerol phosphate phosphatase (n-C16:0) | H2O + Phosphatidylglycerophosphate (dihexadecanoyl, n-C16:0) -> Phosphatidylglycerol (dihexadecanoyl, n-C16:0) + Phosphate | cytosol | 3.1.3.27 | WP_078317318.1 | -
Phosphatidylserine syntase (n-C16:0) | CDP-1,2-dihexadecanoylglycerol + L-Serine -> CMP + H+ + Phosphatidylserine (dihexadecanoyl, n-C16:0) | cytosol | 2.7.8.8 | WP_078318037.1 | -
Phosphatidylserine decarboxylase (n-C16:0) | H+ + Phosphatidylserine (dihexadecanoyl, n-C16:0) -> CO2 + Phosphatidylethanolamine (dihexadecanoyl, n-C16:0) | cytosol | 4.1.1.65 | WP_078317907.1 | -
Diacylglycerol kinase (n-C16:1) | 1,2-Diacyl-sn-glycerol (dihexadec-9-enoyl, n-C16:1) + ATP -> ADP + H+ + 1,2-dihexadec-9-enoyl-sn-glycerol 3-phosphate | cytosol | - | WP_078317639.1 | -
CDP-diacylglycerol synthetase (n-C16:1) | CTP + H+ + 1,2-dihexadec-9-enoyl-sn-glycerol 3-phosphate -> CDP-1,2-dihexadec-9-enoylglycerol + Diphosphate | cytosol | 2.7.7.41 | WP_078318550.1 | -
Phosphatidylglycerol synthase (n-C16:1) | CDP-1,2-dihexadec-9-enoylglycerol + Glycerol 3-phosphate -> CMP + H+ + Phosphatidylglycerophosphate (dihexadec-9-enoyl, n-C16:1) | cytosol | 2.7.8.5 | WP_078317443.1 | -
Phosphatidylglycerol phosphate phosphatase (n-C16:1) | H2O + Phosphatidylglycerophosphate (dihexadec-9-enoyl, n-C16:1) -> Phosphatidylglycerol (dihexadec-9-enoyl, n-C16:1) + Phosphate | cytosol | 3.1.3.27 | WP_078317318.1 | -
Phosphatidylserine syntase (n-C16:1) | CDP-1,2-dihexadec-9-enoylglycerol + L-Serine -> CMP + H+ + Phosphatidylserine (dihexadec-9-enoyl, n-C16:1) | cytosol | 2.7.8.8 | WP_078318037.1 | -
Phosphatidylserine decarboxylase (n-C16:1) | H+ + Phosphatidylserine (dihexadec-9-enoyl, n-C16:1) -> CO2 + Phosphatidylethanolamine (dihexadec-9enoyl, n-C16:1) | cytosol | 4.1.1.65 | WP_078317907.1 | -
Diacylglycerol kinase (n-C18:1) | 1,2-Diacyl-sn-glycerol (dioctadec-11-enoyl, n-C18:1) + ATP -> ADP + H+ + 1,2-dioctadec-11-enoyl-sn-glycerol 3-phosphate | cytosol | - | WP_078317639.1 | -
CDP-diacylglycerol synthetase (n-C18:1) | CTP + H+ + 1,2-dioctadec-11-enoyl-sn-glycerol 3-phosphate -> CDP-1,2-dioctadec-11-enoylglycerol + Diphosphate | cytosol | 2.7.7.41 | WP_078318550.1 | -
Phosphatidylglycerol synthase (n-C18:1) | CDP-1,2-dioctadec-11-enoylglycerol + Glycerol 3-phosphate -> CMP + H+ + Phosphatidylglycerophosphate (dioctadec-11-enoyl, n-C18:1) | cytosol | 2.7.8.5 | WP_078317443.1 | -
Phosphatidylglycerol phosphate phosphatase (n-C18:1) | H2O + Phosphatidylglycerophosphate (dioctadec-11-enoyl, n-C18:1) -> Phosphatidylglycerol (dioctadec-11-enoyl, n-C18:1) + Phosphate | cytosol | 3.1.3.27 | WP_078317318.1 | -
Phosphatidylserine syntase (n-C18:1) | CDP-1,2-dioctadec-11-enoylglycerol + L-Serine -> CMP + H+ + Phosphatidylserine (dioctadec-11-enoyl, n-C18:1) | cytosol | 2.7.8.8 | WP_078318037.1 | -
Phosphatidylserine decarboxylase (n-C18:1) | H+ + Phosphatidylserine (dioctadec-11-enoyl, n-C18:1) -> CO2 + Phosphatidylethanolamine (dioctadec-11-enoyl, n-C18:1) | cytosol | 4.1.1.65 | WP_078317907.1 | -
Glycerol-3-phosphate acyltransferase (C12:0) | Dodecanoyl-ACP (n-C12:0ACP) + Glycerol 3-phosphate -> 1-dodecanoyl-sn-glycerol 3-phosphate + Acyl carrier protein | cytosol | 2.3.1.15 | WP_078317335.1 | -
1-tetradecanoyl-sn-glycerol 3-phosphate O-acyltransferase (n-C12:0) | 1-dodecanoyl-sn-glycerol 3-phosphate + Dodecanoyl-ACP (n-C12:0ACP) -> Acyl carrier protein + 1,2-didodecanoyl-sn-glycerol 3-phosphate | cytosol | 2.3.1.51 | WP_078317883.1 | -
CDP-diacylglycerol synthetase (n-C12:0) | CTP + H+ + 1,2-didodecanoyl-sn-glycerol 3-phosphate -> CDP-1,2-didodecanoylglycerol + Diphosphate | cytosol | 2.7.7.41 | WP_078318550.1 | -
Phosphatidylglycerol synthase (n-C12:0) | CDP-1,2-didodecanoylglycerol + Glycerol 3-phosphate -> CMP + H+ + Phosphatidylglycerophosphate (didodecanoyl, n-C12:0) | cytosol | 2.7.8.5 | WP_078317443.1 | -
Phosphatidylglycerol phosphate phosphatase (n-C14:0) | H2O + Phosphatidylglycerophosphate (didodecanoyl, n-C12:0) -> Phosphatidylglycerol (didodecanoyl, n-C12:0) + Phosphate | cytosol | 3.1.3.27 | WP_078317318.1 | -
Phosphatidylserine syntase (n-C12:0) | CDP-1,2-didodecanoylglycerol + L-Serine -> CMP + H+ + Phosphatidylserine (didodecanoyl, n-C12:0) | cytosol | 2.7.8.8 | WP_078318037.1 | -
Phosphatidylserine decarboxylase (n-C12:0) | H+ + Phosphatidylserine (didodecanoyl, n-C12:0) -> CO2 + Phosphatidylethanolamine (didodecanoyl, n-C12:0) | cytosol | 4.1.1.65 | WP_078317907.1 | -
Phosphatidate phosphatase (n-C12:0) | H2O + 1,2-didodecanoyl-sn-glycerol 3-phosphate -> 1,2-Diacyl-sn-glycerol (didodecanoyl, n-C12:0) + Phosphate | cytosol | - | - | -
Diacylglycerol kinase (n-C12:0) | 1,2-Diacyl-sn-glycerol (didodecanoyl, n-C12:0) + ATP -> ADP + H+ + 1,2-didodecanoyl-sn-glycerol 3-phosphate | cytosol | - | WP_078317639.1 | -
Glycerol-3-phosphate acyltransferase (C14:0) | Glycerol 3-phosphate + Myristoyl-ACP (n-C14:0ACP) -> 1-tetradecanoyl-sn-glycerol 3-phosphate + Acyl carrier protein | cytosol | 2.3.1.15 | - | -
1-tetradecanoyl-sn-glycerol 3-phosphate O-acyltransferase (n-C14:0) | 1-tetradecanoyl-sn-glycerol 3-phosphate + Myristoyl-ACP (n-C14:0ACP) -> Acyl carrier protein + 1,2-ditetradecanoyl-sn-glycerol 3-phosphate | cytosol | 2.3.1.51 | WP_078317883.1 | -
Glycerol-3-phosphate acyltransferase (C16:0) | Glycerol 3-phosphate + Palmitoyl-ACP (n-C16:0ACP) -> 1-hexadecanoyl-sn-glycerol 3-phosphate + Acyl carrier protein | cytosol | 2.3.1.15 | WP_078317335.1 | -
1-hexadecanoyl-sn-glycerol 3-phosphate O-acyltransferase (n-C16:0) | 1-hexadecanoyl-sn-glycerol 3-phosphate + Palmitoyl-ACP (n-C16:0ACP) -> Acyl carrier protein + 1,2-dihexadecanoyl-sn-glycerol 3-phosphate | cytosol | 2.3.1.51 | WP_078317373.1 or WP_078317883.1 | -
Glycerol-3-phosphate acyltransferase (C16:1) | Glycerol 3-phosphate + Cis-hexadec-9-enoyl-[acyl-carrier protein] (n-C16:1) -> 1-hexadec-9-enoyl-sn-glycerol 3-phosphate + Acyl carrier protein | cytosol | 2.3.1.15 | WP_078317335.1 | -
1-hexadec-7-enoyl-sn-glycerol 3-phosphate O-acyltransferase (n-C16:1) | 1-hexadec-9-enoyl-sn-glycerol 3-phosphate + Cis-hexadec-9-enoyl-[acyl-carrier protein] (n-C16:1) -> Acyl carrier protein + 1,2-dihexadec-9-enoyl-sn-glycerol 3-phosphate | cytosol | 2.3.1.51 | WP_078317883.1 | -
Glycerol-3-phosphate acyltransferase (C18:0) | Glycerol 3-phosphate + Octadecanoyl-ACP (n-C18:0ACP) -> 1-octadecanoyl-sn-glycerol 3-phosphate + Acyl carrier protein | cytosol | 2.3.1.15 | WP_078317335.1 | -
1-octadecanoyl-sn-glycerol 3-phosphate O-acyltransferase (n-C18:0) | 1-octadecanoyl-sn-glycerol 3-phosphate + Octadecanoyl-ACP (n-C18:0ACP) -> Acyl carrier protein + 1,2-dioctadecanoyl-sn-glycerol 3-phosphate | cytosol | 2.3.1.51 | WP_078317883.1 | -
CDP-diacylglycerol synthetase (n-C18:0) | CTP + H+ + 1,2-dioctadecanoyl-sn-glycerol 3-phosphate -> CDP-1,2-dioctadecanoylglycerol + Diphosphate | cytosol | 2.7.7.41 | WP_078318550.1 | -
Phosphatidylglycerol synthase (n-C18:0) | CDP-1,2-dioctadecanoylglycerol + Glycerol 3-phosphate -> CMP + H+ + Phosphatidylglycerophosphate (dioctadecanoyl, n-C18:0) | cytosol | 2.7.8.5 | WP_078317443.1 | -
Phosphatidylglycerol phosphate phosphatase (n-C18:0) | H2O + Phosphatidylglycerophosphate (dioctadecanoyl, n-C18:0) -> Phosphatidylglycerol (dioctadecanoyl, n-C18:0) + Phosphate | cytosol | 3.1.3.27 | WP_078317318.1 | -
Phosphatidylserine syntase (n-C18:0) | CDP-1,2-dioctadecanoylglycerol + L-Serine -> CMP + H+ + Phosphatidylserine (dioctadecanoyl, n-C18:0) | cytosol | 2.7.8.8 | WP_078318037.1 | -
Phosphatidylserine decarboxylase (n-C18:0) | H+ + Phosphatidylserine (dioctadecanoyl, n-C18:0) -> CO2 + Phosphatidylethanolamine (dioctadecanoyl, n-C18:0) | cytosol | 4.1.1.65 | WP_078317907.1 | -
Phosphatidate phosphatase (n-C18:0) | H2O + 1,2-dioctadecanoyl-sn-glycerol 3-phosphate -> 1,2-Diacyl-sn-glycerol (dioctadecanoyl, n-C18:0) + Phosphate | cytosol | - | - | -
Diacylglycerol kinase (n-C18:0) | 1,2-Diacyl-sn-glycerol (dioctadecanoyl, n-C18:0) + ATP -> ADP + H+ + 1,2-dioctadecanoyl-sn-glycerol 3-phosphate | cytosol | - | WP_078317639.1 | -
Glycerol-3-phosphate acyltransferase (C18:1) | Glycerol 3-phosphate + Cis-octadec-11-enoyl-[acyl-carrier protein] (n-C18:1) -> 1-octadec-11-enoyl-sn-glycerol 3-phosphate + Acyl carrier protein | cytosol | 2.3.1.15 | WP_078317335.1 | -
1-octadec-7-enoyl-sn-glycerol 3-phosphate O-acyltransferase (n-C18:1) | 1-octadec-11-enoyl-sn-glycerol 3-phosphate + Cis-octadec-11-enoyl-[acyl-carrier protein] (n-C18:1) -> Acyl carrier protein + 1,2-dioctadec-11-enoyl-sn-glycerol 3-phosphate | cytosol | 2.3.1.51 | WP_078317883.1 | -
Phosphatidylglycerol phosphate phosphatase (periplasm, n-C14:0) | H2O + Phosphatidylglycerophosphate (didodecanoyl, n-C12:0) -> Phosphatidylglycerol (didodecanoyl, n-C12:0) + Phosphate | periplasm | 3.1.3.27 | WP_078317318.1 | -
Cardiolipin synthase (periplasmic, n-C12:0) | 2 Phosphatidylglycerol (didodecanoyl, n-C12:0) <-> Cardiolipin (tetradodecanoyl, n-C12:0) + Glycerol | periplasm | - | WP_078317223.1 | -
Cardiolipin hydrolase (periplasm, n-C12:0) | Cardiolipin (tetradodecanoyl, n-C12:0) + H2O -> H+ + 1,2-didodecanoyl-sn-glycerol 3-phosphate + Phosphatidylglycerol (didodecanoyl, n-C12:0) | periplasm | - | - | -
Phospholipase A2 (phosphatidate, n-C12:0) (periplasm) | H2O + 1,2-didodecanoyl-sn-glycerol 3-phosphate -> 1-dodecanoyl-sn-glycerol 3-phosphate + Dodecanoate (n-C12:0) + H+ | periplasm | 3.1.1.4 | WP_078316717.1 | -
Lysophospholipase L1 (2-acylglycerophosphotidate, n-C12:0) (periplasm) | 1-dodecanoyl-sn-glycerol 3-phosphate + H2O -> Dodecanoate (n-C12:0) + Glycerol 3-phosphate + H+ | periplasm | 3.1.1.5 | - | -
Phospholipase A1 (phosphatidylglycerol, n-C12:0) (periplasm) | H2O + Phosphatidylglycerol (didodecanoyl, n-C12:0) -> 2-Acyl-sn-glycero-3-phosphoglycerol (n-C12:0) + Dodecanoate (n-C12:0) + H+ | periplasm | - | WP_078316717.1 | -
Cardiolipin synthase (periplasmic, n-C14:0) | 2 Phosphatidylglycerol (ditetradecanoyl, n-C14:0) <-> Cardiolipin (tetratetradecanoyl, n-C14:0) + Glycerol | periplasm | - | WP_078317223.1 | -
Cardiolipin hydrolase (periplasm, n-C14:0) | Cardiolipin (tetratetradecanoyl, n-C14:0) + H2O -> H+ + 1,2-ditetradecanoyl-sn-glycerol 3-phosphate + Phosphatidylglycerol (ditetradecanoyl, n-C14:0) | periplasm | - | - | -
Phosphatidate phosphatase (periplasmic, n-C14:0) | H2O + 1,2-ditetradecanoyl-sn-glycerol 3-phosphate -> 1,2-Diacyl-sn-glycerol (ditetradecanoyl, n-C14:0) + Phosphate | periplasm | - | - | -
Phospholipase A2 (phosphatidate, n-C14:0) (periplasm) | H2O + 1,2-ditetradecanoyl-sn-glycerol 3-phosphate -> 1-tetradecanoyl-sn-glycerol 3-phosphate + H+ + Tetradecanoate (n-C14:0) | periplasm | 3.1.1.4 | WP_078316717.1 | -
Lysophospholipase L1 (2-acylglycerophosphotidate, n-C14:0) (periplasm) | 1-tetradecanoyl-sn-glycerol 3-phosphate + H2O -> Glycerol 3-phosphate + H+ + Tetradecanoate (n-C14:0) | periplasm | 3.1.1.5 | - | -
Phospholipase A1 (phosphatidylglycerol, n-C14:0) (periplasm) | H2O + Phosphatidylglycerol (ditetradecanoyl, n-C14:0) -> 2-Acyl-sn-glycero-3-phosphoglycerol (n-C14:0) + H+ + Tetradecanoate (n-C14:0) | periplasm | - | WP_078316717.1 | -
Cardiolipin synthase (periplasmic, n-C14:1) | 2 Phosphatidylglycerol (ditetradec-7-enoyl, n-C14:1) <-> Cardiolipin (tetratetradec-7-enoyl, n-C14:1) + Glycerol | periplasm | - | WP_078317223.1 | -
Cardiolipin hydrolase (periplasm, n-C14:1) | Cardiolipin (tetratetradec-7-enoyl, n-C14:1) + H2O -> H+ + 1,2-ditetradec-7-enoyl-sn-glycerol 3-phosphate + Phosphatidylglycerol (ditetradec-7-enoyl, n-C14:1) | periplasm | - | - | -
Phosphatidate phosphatase (periplasmic, n-C14:1) | H2O + 1,2-ditetradec-7-enoyl-sn-glycerol 3-phosphate -> 1,2-Diacyl-sn-glycerol (ditetradec-7-enoyl, n-C14:1) + Phosphate | periplasm | - | - | -
Phospholipase A1 (phosphatidylglycerol, n-C14:1) (periplasm) | H2O + Phosphatidylglycerol (ditetradec-7-enoyl, n-C14:1) -> 2-Acyl-sn-glycero-3-phosphoglycerol (n-C14:1) + H+ + Tetradecenoate (n-C14:1) | periplasm | - | WP_078316717.1 | -
Cardiolipin synthase (periplasmic, n-C16:0) | 2 Phosphatidylglycerol (dihexadecanoyl, n-C16:0) <-> Cardiolipin (tetrahexadecanoyl, n-C16:0) + Glycerol | periplasm | - | WP_078317223.1 | -
Cardiolipin hydrolase (periplasm, n-C16:0) | Cardiolipin (tetrahexadecanoyl, n-C16:0) + H2O -> H+ + 1,2-dihexadecanoyl-sn-glycerol 3-phosphate + Phosphatidylglycerol (dihexadecanoyl, n-C16:0) | periplasm | - | - | -
Phospholipase A2 (phosphatidate, n-C16:0) (periplasm) | H2O + 1,2-dihexadecanoyl-sn-glycerol 3-phosphate -> 1-hexadecanoyl-sn-glycerol 3-phosphate + H+ + Hexadecanoate (n-C16:0) | periplasm | 3.1.1.4 | WP_078316717.1 | -
Lysophospholipase L1 (2-acylglycerophosphotidate, n-C16:0) (periplasm) | 1-hexadecanoyl-sn-glycerol 3-phosphate + H2O -> Glycerol 3-phosphate + H+ + Hexadecanoate (n-C16:0) | periplasm | 3.1.1.5 | - | -
Phospholipase A1 (phosphatidylglycerol, n-C16:0) (periplasm) | H2O + Phosphatidylglycerol (dihexadecanoyl, n-C16:0) -> 2-Acyl-sn-glycero-3-phosphoglycerol (n-C16:0) + H+ + Hexadecanoate (n-C16:0) | periplasm | - | WP_078316717.1 | -
Cardiolipin synthase (periplasmic, n-C16:1) | 2 Phosphatidylglycerol (dihexadec-9-enoyl, n-C16:1) <-> Cardiolipin (tetrahexadec-9-enoyl, n-C16:1) + Glycerol | periplasm | - | WP_078317223.1 | -
Cardiolipin hydrolase (periplasm, n-C16:1) | Cardiolipin (tetrahexadec-9-enoyl, n-C16:1) + H2O -> H+ + 1,2-dihexadec-9-enoyl-sn-glycerol 3-phosphate + Phosphatidylglycerol (dihexadec-9-enoyl, n-C16:1) | periplasm | - | - | -
Phospholipase A2 (phosphatidate, n-C16:1) (periplasm) | H2O + 1,2-dihexadec-9-enoyl-sn-glycerol 3-phosphate -> 1-hexadec-9-enoyl-sn-glycerol 3-phosphate + H+ + Hexadecenoate (n-C16:1) | periplasm | - | WP_078316717.1 | -
Lysophospholipase L1 (2-acylglycerophosphotidate, n-C16:1) (periplasm) | 1-hexadec-9-enoyl-sn-glycerol 3-phosphate + H2O -> Glycerol 3-phosphate + H+ + Hexadecenoate (n-C16:1) | periplasm | - | - | -
Phospholipase A1 (phosphatidylglycerol, n-C16:1) (periplasm) | H2O + Phosphatidylglycerol (dihexadec-9-enoyl, n-C16:1) -> 2-Acyl-sn-glycero-3-phosphoglycerol (n-C16:1) + H+ + Hexadecenoate (n-C16:1) | periplasm | - | WP_078316717.1 | -
Cardiolipin synthase (periplasmic, n-C18:0) | 2 Phosphatidylglycerol (dioctadecanoyl, n-C18:0) <-> Cardiolipin (tetraoctadecanoyl, n-C18:0) + Glycerol | periplasm | - | WP_078317223.1 | -
Cardiolipin hydrolase (periplasm, n-C18:0) | Cardiolipin (tetraoctadecanoyl, n-C18:0) + H2O -> H+ + 1,2-dioctadecanoyl-sn-glycerol 3-phosphate + Phosphatidylglycerol (dioctadecanoyl, n-C18:0) | periplasm | - | - | -
Phospholipase A2 (phosphatidate, n-C18:0) (periplasm) | H2O + 1,2-dioctadecanoyl-sn-glycerol 3-phosphate -> 1-octadecanoyl-sn-glycerol 3-phosphate + H+ + Octadecanoate (n-C18:0) | periplasm | 3.1.1.4 | WP_078316717.1 | -
Lysophospholipase L1 (2-acylglycerophosphotidate, n-C18:0) (periplasm) | 1-octadecanoyl-sn-glycerol 3-phosphate + H2O -> Glycerol 3-phosphate + H+ + Octadecanoate (n-C18:0) | periplasm | 3.1.1.5 | - | -
Phospholipase A1 (phosphatidylglycerol, n-C18:0) (periplasm) | H2O + Phosphatidylglycerol (dioctadecanoyl, n-C18:0) -> 2-Acyl-sn-glycero-3-phosphoglycerol (n-C18:0) + H+ + Octadecanoate (n-C18:0) | periplasm | - | WP_078316717.1 | -
Cardiolipin synthase (periplasmic, n-C18:1) | 2 Phosphatidylglycerol (dioctadec-11-enoyl, n-C18:1) <-> Cardiolipin (tetraoctadec-11-enoyl, n-C18:1) + Glycerol | periplasm | - | WP_078317223.1 | -
Cardiolipin hydrolase (periplasm, n-C18:1) | Cardiolipin (tetraoctadec-11-enoyl, n-C18:1) + H2O -> H+ + 1,2-dioctadec-11-enoyl-sn-glycerol 3-phosphate + Phosphatidylglycerol (dioctadec-11-enoyl, n-C18:1) | periplasm | - | - | -
Phospholipase A2 (phosphatidate, n-C18:1) (periplasm) | H2O + 1,2-dioctadec-11-enoyl-sn-glycerol 3-phosphate -> 1-octadec-11-enoyl-sn-glycerol 3-phosphate + H+ + Octadecenoate (n-C18:1) | periplasm | - | WP_078316717.1 | -
Lysophospholipase L1 (2-acylglycerophosphotidate, n-C18:1) (periplasm) | 1-octadec-11-enoyl-sn-glycerol 3-phosphate + H2O -> Glycerol 3-phosphate + H+ + Octadecenoate (n-C18:1) | periplasm | - | - | -
Phospholipase A1 (phosphatidylglycerol, n-C18:1) (periplasm) | H2O + Phosphatidylglycerol (dioctadec-11-enoyl, n-C18:1) -> 2-Acyl-sn-glycero-3-phosphoglycerol (n-C18:1) + H+ + Octadecenoate (n-C18:1) | periplasm | - | WP_078316717.1 | -
Phosphatidylglycerol phosphate phosphatase (periplasm, n-C14:0) | H2O + Phosphatidylglycerophosphate (ditetradecanoyl, n-C14:0) -> Phosphatidylglycerol (ditetradecanoyl, n-C14:0) + Phosphate | periplasm | - | WP_078317318.1 | -
Phosphatidylglycerol phosphate phosphatase (periplasm, n-C14:1) | H2O + Phosphatidylglycerophosphate (ditetradec-7-enoyl, n-C14:1) -> Phosphatidylglycerol (ditetradec-7-enoyl, n-C14:1) + Phosphate | periplasm | - | WP_078317318.1 | -
Phosphatidylglycerol phosphate phosphatase (periplasm, n-C16:0) | H2O + Phosphatidylglycerophosphate (dihexadecanoyl, n-C16:0) -> Phosphatidylglycerol (dihexadecanoyl, n-C16:0) + Phosphate | periplasm | 3.1.3.27 | WP_078317318.1 | -
Phosphatidylglycerol phosphate phosphatase (periplasm, n-C16:1) | H2O + Phosphatidylglycerophosphate (dihexadec-9-enoyl, n-C16:1) -> Phosphatidylglycerol (dihexadec-9-enoyl, n-C16:1) + Phosphate | periplasm | 3.1.3.27 | WP_078317318.1 | -
Phosphatidylglycerol phosphate phosphatase (periplasm, n-C18:0) | H2O + Phosphatidylglycerophosphate (dioctadecanoyl, n-C18:0) -> Phosphatidylglycerol (dioctadecanoyl, n-C18:0) + Phosphate | periplasm | 3.1.3.27 | WP_078317318.1 | -
Phosphatidylglycerol phosphate phosphatase (periplasm, n-C18:1) | H2O + Phosphatidylglycerophosphate (dioctadec-11-enoyl, n-C18:1) -> Phosphatidylglycerol (dioctadec-11-enoyl, n-C18:1) + Phosphate | periplasm | 3.1.3.27 | WP_078317318.1 | -
Phospholipase A1 (phosphatidylethanolamine, n-C12:0) (periplasm) | H2O + Phosphatidylethanolamine (didodecanoyl, n-C12:0) -> 2-Acyl-sn-glycero-3-phosphoethanolamine (n-C12:0) + Dodecanoate (n-C12:0) + H+ | periplasm | - | WP_078316717.1 | -
Phospholipase A1 (phosphatidylethanolamine, n-C14:0) (periplasm) | H2O + Phosphatidylethanolamine (ditetradecanoyl, n-C14:0) -> 2-Acyl-sn-glycero-3-phosphoethanolamine (n-C14:0) + H+ + Tetradecanoate (n-C14:0) | periplasm | - | WP_078316717.1 | -
Phospholipase A1 (phosphatidylethanolamine, n-C14:1) (periplasm) | H2O + Phosphatidylethanolamine (ditetradec-7-enoyl, n-C14:1) -> 2-Acyl-sn-glycero-3-phosphoethanolamine (n-C14:1) + H+ + Tetradecenoate (n-C14:1) | periplasm | - | WP_078316717.1 | -
Phospholipase A1 (phosphatidylethanolamine, n-C16:0) (periplasm) | H2O + Phosphatidylethanolamine (dihexadecanoyl, n-C16:0) -> 2-Acyl-sn-glycero-3-phosphoethanolamine (n-C16:0) + H+ + Hexadecanoate (n-C16:0) | periplasm | 3.1.1.32 | WP_078316717.1 | -
Phospholipase A1 (phosphatidylethanolamine, n-C16:1) (periplasm) | H2O + Phosphatidylethanolamine (dihexadec-9enoyl, n-C16:1) -> 2-Acyl-sn-glycero-3-phosphoethanolamine (n-C16:1) + H+ + Hexadecenoate (n-C16:1) | periplasm | - | WP_078316717.1 | -
Phospholipase A1 (phosphatidylethanolamine, n-C18:0) (periplasm) | H2O + Phosphatidylethanolamine (dioctadecanoyl, n-C18:0) -> 2-Acyl-sn-glycero-3-phosphoethanolamine (n-C18:0) + H+ + Octadecanoate (n-C18:0) | periplasm | 3.1.1.32 | WP_078316717.1 | -
Phospholipase A1 (phosphatidylethanolamine, n-C18:1) (periplasm) | H2O + Phosphatidylethanolamine (dioctadec-11-enoyl, n-C18:1) -> 2-Acyl-sn-glycero-3-phosphoethanolamine (n-C18:1) + H+ + Octadecenoate (n-C18:1) | periplasm | - | WP_078316717.1 | -
Phospholipase A2 (phosphatidylethanolamine, n-C12:0) (periplasm) | H2O + Phosphatidylethanolamine (didodecanoyl, n-C12:0) -> 1-Acyl-sn-glycero-3-phosphoethanolamine (n-C12:0) + Dodecanoate (n-C12:0) + H+ | periplasm | - | WP_078316717.1 | -
Lysophospholipase L1 (2-acylglycerophosphoethanolamine, n-C12:0) (periplasm) | 1-Acyl-sn-glycero-3-phosphoethanolamine (n-C12:0) + H2O -> Dodecanoate (n-C12:0) + Sn-Glycero-3-phosphoethanolamine + H+ | periplasm | - | - | -
Phospholipase A2 (phosphatidylethanolamine, n-C16:0) (periplasm) | H2O + Phosphatidylethanolamine (dihexadecanoyl, n-C16:0) -> 1-Acyl-sn-glycero-3-phosphoethanolamine (n-C16:0) + H+ + Hexadecanoate (n-C16:0) | periplasm | - | WP_078316717.1 | -
Lysophospholipase L1 (2-acylglycerophosphoethanolamine, n-C16:0) (periplasm) | 1-Acyl-sn-glycero-3-phosphoethanolamine (n-C16:0) + H2O -> Sn-Glycero-3-phosphoethanolamine + H+ + Hexadecanoate (n-C16:0) | periplasm | - | - | -
Phospholipase A2 (phosphatidylethanolamine, n-C18:0) (periplasm) | H2O + Phosphatidylethanolamine (dioctadecanoyl, n-C18:0) -> 1-Acyl-sn-glycero-3-phosphoethanolamine (n-C18:0) + H+ + Octadecanoate (n-C18:0) | periplasm | - | WP_078316717.1 | -
Lysophospholipase L1 (2-acylglycerophosphoethanolamine, n-C18:0) (periplasm) | 1-Acyl-sn-glycero-3-phosphoethanolamine (n-C18:0) + H2O -> Sn-Glycero-3-phosphoethanolamine + H+ + Octadecanoate (n-C18:0) | periplasm | - | - | -

Genes: WP_078317735.1, WP_078317883.1, WP_078317373.1, WP_078317223.1, WP_078317639.1, WP_078318550.1, WP_078317335.1, WP_078317318.1, WP_078317443.1, WP_078316717.1, WP_078317907.1, WP_078318037.1